Streptomycin biosynthesis - Billgrantia diversa
KEGG pathway hamc00521
Organism: Billgrantia diversa (Prokaryotes > Bacteria > other Gammaproteobacteria > Billgrantia)
Genes are placed on KEGG's reference pathway by orthology. The organism may not use every step.
Class: Metabolism > Biosynthesis of other secondary metabolites

dTDP-L-Rha biosynthesis, Glc-1P => dTDP-L-Rha (module M00793, complete in this genome):
1) D-Glucose 1-phosphate => dTDP-glucose. dTTP + D-Glucose 1-phosphate <=> Diphosphate + dTDP-glucose (R02328, EC 2.7.7.24). Catalysed by glucose-1-phosphate thymidylyltransferase: rfbA (HNO52_02055).
2) dTDP-glucose => dTDP-4-oxo-6-deoxy-D-glucose. dTDP-glucose <=> dTDP-4-oxo-6-deoxy-D-glucose + H2O (R06513, EC 4.2.1.46). Catalysed by dTDP-glucose 4,6-dehydratase: rfbB (HNO52_02045).
3) dTDP-4-oxo-6-deoxy-D-glucose <=> dTDP-4-dehydro-beta-L-rhamnose (R06514, EC 5.1.3.13). Catalysed by dTDP-4-dehydrorhamnose 3,5-epimerase: rfbC (HNO52_02060), rfbC (HNO52_12815).
4) dTDP-4-dehydro-beta-L-rhamnose => dTDP-L-rhamnose. dTDP-L-rhamnose + NADP+ <=> dTDP-4-dehydro-beta-L-rhamnose + NADPH + H+ (R02777, EC 1.1.1.133). Catalysed by dTDP-4-dehydrorhamnose reductase: rfbD (HNO52_02050), HNO52_18040.

Further reactions:
  D-Glucose 1-phosphate <=> D-Glucose 6-phosphate (R08639, EC 5.4.2.2). Catalysed by phosphomannomutase / phosphoglucomutase: HNO52_02435.
  1D-myo-Inositol 3-phosphate => myo-Inositol. 1D-myo-Inositol 3-phosphate + H2O <=> myo-Inositol + Orthophosphate (R01187, EC 3.1.3.25). Catalysed by myo-inositol-1(or 4)-monophosphatase: HNO52_10675, HNO52_17495.
  myo-Inositol => 2,4,6/3,5-Pentahydroxycyclohexanone. myo-Inositol + NAD+ <=> 2,4,6/3,5-Pentahydroxycyclohexanone + NADH + H+ (R01183, EC 1.1.1.18). Catalysed by myo-inositol 2-dehydrogenase / D-chiro-inositol 1-dehydrogenase: iolG (HNO52_01945).
  D-Glucose => D-Glucose 6-phosphate. ATP + D-Glucose <=> ADP + D-Glucose 6-phosphate (R00299, EC 2.7.1.2). Catalysed by glucokinase: glk (HNO52_15455).

Modules complete in this genome:
  dTDP-L-Rha biosynthesis, Glc-1P => dTDP-L-Rha (M00793)
